MapMan bin: Vesicle trafficking > post-Golgi trafficking > clathrin coated vesicle (CCV) machinery > AP-5 cargo adaptor complex > large subunit zeta (AP5Z)
Species: Amborella trichopoda
Database: MapMan bin assignment (PLAZA 5.0)
Identifier: 22.3.1.6.1
Parent bin: Vesicle trafficking > post-Golgi trafficking > clathrin coated vesicle (CCV) machinery > AP-5 cargo adaptor complex

Genes assigned to this bin (1):
- ATR0697G203
